N(7)-methylguanine-tRNA biosynthesis in Nocardioides cavernaquae

Class: tRNA modification. Proteins placed by automatic annotation (unreviewed entries).

Member: tRNA (guanine(46)-N(7))-methyltransferase (EC 2.1.1.33). Genes: trmB (D4739_08180, A0A3A5H8K5)
  guanosine(46) in tRNA + S-adenosyl-L-methionine = N(7)-methylguanosine(46) in tRNA + S-adenosyl-L-homocysteine [RHEA:42708]
